# Cytoskeleton organisation > actin and tubulin folding > post-CCT Tubulin folding pathway > TFC tubulin folding cofactors > cofactor (TFC-C)

Organism: Glycine max
Source: MapMan bin assignment (MapMan store resource 533)

Genes assigned to this bin (2):
- LOC100793943 (tubulin-folding cofactor C)
- LOC100812076 (tubulin-folding cofactor C)

Identifier: 20.3.3.1.3
Parent bin: Cytoskeleton organisation > actin and tubulin folding > post-CCT Tubulin folding pathway > TFC tubulin folding cofactors
